A KEGG organism pathway
Organism: Moschus berezovskii (Chinese forest musk deer) (Eukaryotes > Animals > Mammals > Artiodactyla)
Projected from a reference pathway through KEGG orthologs, so not all of it need apply to this organism.

Interactions and regulation (reference wiring, genes placed by orthology)
* Key: -> activation, -| inhibition, => induced expression, =| repressed expression, --- binding, -+- dissociation, ..> indirect effect, -/- lost interaction, ... state change.
* CSF1 -> CSF1R
* CSF1R -> GRB2; PIK3R3 group (PIK3R3, PIK3R1, PIK3R2, PIK3CB, PIK3CD) (indirect effect)
* GRB2 -> MAPK1/MAPK3 (indirect effect)
* PIK3R3 group -> AKT2/AKT1/AKT3 (indirect effect)
* IFNG -> IFNGR1/IFNGR2
* IFNGR1/IFNGR2 -> STAT1 (indirect effect)
* STAT1 -| TRAF6/TRAF2 (indirect effect)
* TRAF6/TRAF2 -> the complex of MAP3K7 + TAB1/TAB2
* TRAF6/TRAF2 --- LCK/FYN; GAB2
* TRAF6/TRAF2 -> RAC1/129539810 [RAC1]/129554914 [RAC1]; MAP3K14 (indirect effect)
* LCK/FYN -> PIK3R3 group (indirect effect)
* MAP3K14 -> CHUK (phosphorylation)
* CHUK -> RELB/NFKB2 (phosphorylation)
* RELB/NFKB2 => NFATC1; 129557110 [IFNB] group (129557110 [IFNB], 129557288 [IFNB], 129557307 [IFNB], 129557308 [IFNB])
* GAB2 --- PLCG2
* RAC1/129539810 [RAC1]/129554914 [RAC1] -> NOX1 group (NOX1, CYBA, NCF2, NCF1, NCF4)
* IL1A/IL1B -> IL1R1
* IL1R1 -> TRAF6/TRAF2 (indirect effect)
* CYLD -| TRAF6/TRAF2
* CYLD --- SQSTM1/129552589 [SQSTM1]
* SQSTM1/129552589 [SQSTM1] --- TRAF6/TRAF2
* TNF -> TNFRSF1A
* TNFRSF1A -> TRAF6/TRAF2
* TGFB1/TGFB2 -> TGFBR1/TGFBR2
* TNFRSF11B -| TNFSF11
* TNFSF11 -> TNFRSF11A
* TNFRSF11A -> TRAF6/TRAF2
* TNFRSF11A -> BTK/TEC (indirect effect)
* TNFRSF11A -> FCGR1A group (FCGR1A, FCGR2B, 129540978 [FCGR2A], 129540804 [FCGR3]); TYROBP (phosphorylation, indirect effect)
* BTK/TEC -> PLCG2 (phosphorylation)
* BTK/TEC --- BLNK/LCP2
* BLNK/LCP2 --- PLCG2
* FHL2 -| TRAF6/TRAF2
* MAP3K7 -> MAP2K1; MAP2K6; MAP2K7 (phosphorylation, indirect effect)
* MAP3K7 -> IKBKB (phosphorylation)
* IKBKB phosphorylates NFKBIA
* NFKBIA -+- NFKB1/RELA
* NFKB1/RELA => NFATC1; 129557110 [IFNB] group
* MAP2K6 -> MAPK12 group (MAPK12, MAPK11, MAPK13, MAPK14, 129545108 [P38]) (phosphorylation)
* MAPK12 group -> FOS group (FOS, FOSL1, FOSL2, FOSB, JUN, JUND, JUNB) (phosphorylation)
* FOS group => NFATC1; 129557110 [IFNB] group; CTSK; ACP5; CALCR; ITGB3
* MAP2K7 -> MAPK8/MAPK9/MAPK10 (phosphorylation)
* MAPK8/MAPK9/MAPK10 -> FOS group (phosphorylation)
* the complex of OSCAR group (OSCAR, 129545972 [LILR], 129545981 [LILR], 129545989 [LILR], 129546001 [LILR], 129546019 [LILR], 129546020 [LILR], 129546051 [LILR]) + FCGR1A group --- SYK
* SYK -> BLNK/LCP2 (phosphorylation)
* the complex of TREM2 group (TREM2, SIRPA, 129560715 [SIRPA_B1_G], 129560718 [SIRPA_B1_G]) + TYROBP --- SYK
* Hydrogen peroxide -> MAPK12 group; MAPK8/MAPK9/MAPK10 (indirect effect)
* PPP3CB group (PPP3CB, PPP3CC, PPP3CA, PPP3R1) -> NFATC1 (dephosphorylation)
* NFATC1 => CTSK; ACP5; CALCR; ITGB3
* 129557110 [IFNB] group -> IFNAR2
* IFNAR2 --- JAK1/TYK2
* JAK1/TYK2 -> STAT1/STAT2 (phosphorylation)
* STAT1/STAT2 --- IRF9
* IRF9 -| FOS (indirect effect)
* SOCS1/SOCS3 --- JAK1/TYK2
* CAMK4 -> CREB1 (phosphorylation)
* CREB1 => CTSK; ACP5; CALCR; ITGB3; FOS
* PPARG => FOS

Genes
* PIK3CB (129547146): phosphatidylinositol 4,5-bisphosphate 3-kinase catalytic subunit beta isoform isoform X1 [K00922; EC 2.7.1.153]
* PIK3CD (129551508): phosphatidylinositol 4,5-bisphosphate 3-kinase catalytic subunit delta isoform isoform X1 [K00922; EC 2.7.1.153]
* CTSK (129540299): cathepsin K [K01371; EC 3.4.22.38]
* NFKB1 (129562101): nuclear factor NF-kappa-B p105 subunit isoform X1 [K02580]
* PIK3R3 (129540801): phosphatidylinositol 3-kinase regulatory subunit gamma isoform X1 [K02649]
* PIK3R1 (129553207): phosphatidylinositol 3-kinase regulatory subunit alpha [K02649]
* PIK3R2 (129559156): phosphatidylinositol 3-kinase regulatory subunit beta [K02649]
* TNF (129543262): tumor necrosis factor isoform X1 [K03156]
* TNFRSF1A (129535684): tumor necrosis factor receptor superfamily member 1A [K03158]
* TRAF2 (129539173): TNF receptor-associated factor 2 isoform X1 [K03173; EC 2.3.2.27]
* TRAF6 (129554762): TNF receptor-associated factor 6 [K03175; EC 2.3.2.27]
* PPP3CB (129555711): serine/threonine-protein phosphatase 2B catalytic subunit beta isoform isoform X1 [K04348; EC 3.1.3.16]
* PPP3CC (129556888): serine/threonine-protein phosphatase 2B catalytic subunit gamma isoform isoform X1 [K04348; EC 3.1.3.16]
* PPP3CA (129562133): protein phosphatase 3 catalytic subunit alpha isoform X1 [K04348; EC 3.1.3.16]
* GRB2 (129544725): growth factor receptor-bound protein 2 [K04364]
* MAP2K1 (129562372): dual specificity mitogen-activated protein kinase kinase 1 isoform X1 [K04368; EC 2.7.12.2]
* MAPK1 (129542485): mitogen-activated protein kinase 1 [K04371; EC 2.7.11.24]
* MAPK3 (129545501): mitogen-activated protein kinase 3 [K04371; EC 2.7.11.24]
* FOS (129563123): protein c-Fos [K04379]
* IL1A (129539790): interleukin-1 alpha [K04383]
* IL1R1 (129539363): interleukin-1 receptor type 1 isoform X1 [K04386]
* TGFBR2 (129548192): TGF-beta receptor type-2 isoform X1 [K04388; EC 2.7.11.30]
* 129539810: ras-related C3 botulinum toxin substrate 1-like [K04392]
* RAC1 (129545763): ras-related C3 botulinum toxin substrate 1 isoform X1 [K04392]
* 129554914: ras-related C3 botulinum toxin substrate 1-like [K04392]
* TAB1 (129535825): TGF-beta-activated kinase 1 and MAP3K7-binding protein 1 [K04403]
* TAB2 (129560692): TGF-beta-activated kinase 1 and MAP3K7-binding protein 2 [K04404]
* MAP3K7 (129560795): mitogen-activated protein kinase kinase kinase 7 [K04427; EC 2.7.11.25]
* MAP2K7 (129558655): dual specificity mitogen-activated protein kinase kinase 7 isoform X1 [K04431; EC 2.7.12.2]
* MAP2K6 (129544772): dual specificity mitogen-activated protein kinase kinase 6 isoform X1 [K04433; EC 2.7.12.2]
* MAPK8 (129555633): mitogen-activated protein kinase 8 isoform X1 [K04440; EC 2.7.11.24]
* MAPK9 (129559467): mitogen-activated protein kinase 9 isoform X1 [K04440; EC 2.7.11.24]
* MAPK10 (129561625): mitogen-activated protein kinase 10 [K04440; EC 2.7.11.24]
* MAPK12 (129537071): mitogen-activated protein kinase 12 isoform X1 [K04441; EC 2.7.11.24]
* MAPK11 (129537073): mitogen-activated protein kinase 11 isoform X1 [K04441; EC 2.7.11.24]
* MAPK13 (129543604): mitogen-activated protein kinase 13 [K04441; EC 2.7.11.24]
* MAPK14 (129543888): mitogen-activated protein kinase 14 isoform X1 [K04441; EC 2.7.11.24]
* 129545108: mitogen-activated protein kinase 14-like [K04441; EC 2.7.11.24]
* NFATC1 (129549652): nuclear factor of activated T-cells, cytoplasmic 1 isoform X1 [K04446]
* JUN (129540610): transcription factor Jun [K04448]
* JUND (129559160): transcription factor JunD [K04449]
* AKT2 (129546814): RAC-beta serine/threonine-protein kinase [K04456; EC 2.7.11.1]
* AKT1 (129550706): RAC-alpha serine/threonine-protein kinase [K04456; EC 2.7.11.1]
* AKT3 (129551602): RAC-gamma serine/threonine-protein kinase isoform X1 [K04456; EC 2.7.11.1]
* MAP3K14 (129544511): mitogen-activated protein kinase kinase kinase 14 isoform X1 [K04466; EC 2.7.11.25]
* CHUK (129555451): inhibitor of nuclear factor kappa-B kinase subunit alpha isoform X1 [K04467; EC 2.7.11.10]
* NFKB2 (129555404): nuclear factor NF-kappa-B p100 subunit isoform X1 [K04469]
* FOSL1 (129548750): fos-related antigen 1 [K04502]
* IL1B (129539906): interleukin-1 beta [K04519]
* CALCR (129552225): calcitonin receptor [K04576]
* TGFBR1 (129556858): TGF-beta receptor type-1 isoform X1 [K04674; EC 2.7.11.30]
* IFNG (129536468): interferon gamma [K04687]
* IRF9 (129562923): interferon regulatory factor 9 isoform X1 [K04693]
* SOCS1 (129545090): suppressor of cytokine signaling 1 [K04694]
* SOCS3 (129544661): suppressor of cytokine signaling 3 [K04696]
* NFKBIA (129550521): NF-kappa-B inhibitor alpha [K04734]
* RELA (129548767): transcription factor p65 [K04735]
* ITPR1 (129548039): inositol 1,4,5-trisphosphate receptor type 1 [K04958]
* ITPR2 (129536224): inositol 1,4,5-trisphosphate receptor type 2 isoform X1 [K04959]
* ITPR3 (129543844): inositol 1,4,5-trisphosphate receptor type 3 isoform X1 [K04960]
* CSF1R (129559582): macrophage colony-stimulating factor 1 receptor [K05090; EC 2.7.10.1]
* IFNAR2 (129552638): interferon receptor 2 [K05131]
* IFNGR1 (129560886): interferon gamma receptor 1 isoform X1 [K05132]
* IFNGR2 (129552631): interferon gamma receptor 2 [K05133]
* TNFRSF11A (129549897): tumor necrosis factor receptor superfamily member 11A isoform X1 [K05147]
* TNFRSF11B (129559914): tumor necrosis factor receptor superfamily member 11B isoform X1 [K05148]
* 129557110: interferon beta [K05415]
* 129557288: interferon beta [K05415]
* 129557307: interferon beta [K05415]
* 129557308: interferon beta [K05415]
* CSF1 (129541681): macrophage colony-stimulating factor 1 isoform X1 [K05453]
* TNFSF11 (129556590): tumor necrosis factor ligand superfamily member 11 [K05473]
* FYN (129561305): tyrosine-protein kinase Fyn isoform X1 [K05703; EC 2.7.10.2]
* ATP2A3 (129541748): sarcoplasmic/endoplasmic reticulum calcium ATPase 3 isoform X1 [K05853; EC 7.2.2.10]
* ATP2A2 (129542629): sarcoplasmic/endoplasmic reticulum calcium ATPase 2 isoform X1 [K05853; EC 7.2.2.10]
* ATP2A1 (129545483): sarcoplasmic/endoplasmic reticulum calcium ATPase 1 [K05853; EC 7.2.2.10]
* SYK (129557183): tyrosine-protein kinase SYK [K05855; EC 2.7.10.2]
* LCK (129537772): tyrosine-protein kinase Lck [K05856; EC 2.7.10.2]
* PLCG2 (129547229): 1-phosphatidylinositol 4,5-bisphosphate phosphodiesterase gamma-2 [K05859; EC 3.1.4.11]
* CAMK4 (129559029): calcium/calmodulin-dependent protein kinase type IV isoform X1 [K05869; EC 2.7.11.17]
* CREB1 (129538457): cyclic AMP-responsive element-binding protein 1 isoform X1 [K05870]
* PPP3R1 (129539040): calcineurin subunit B type 1 [K06268]
* 129540804: low affinity immunoglobulin gamma Fc region receptor III-A isoform X1 [K06463]
* 129540978: low affinity immunoglobulin gamma Fc region receptor II-like isoform X1 [K06472]
* ITGB3 (129544525): LOW QUALITY PROTEIN: integrin beta-3 [K06493]
* FCGR1A (129541146): high affinity immunoglobulin gamma Fc receptor I [K06498]
* 129545972: LOW QUALITY PROTEIN: leukocyte immunoglobulin-like receptor subfamily A member 3 [K06512]
* 129545981: LOW QUALITY PROTEIN: leukocyte immunoglobulin-like receptor subfamily B member 3 [K06512]
* 129545989: leukocyte immunoglobulin-like receptor subfamily A member 2 [K06512]
* 129546001: leukocyte immunoglobulin-like receptor subfamily A member 5 isoform X1 [K06512]
* 129546019: leukocyte immunoglobulin-like receptor subfamily B member 4 [K06512]
* 129546020: leukocyte immunoglobulin-like receptor subfamily A member 5 isoform X1 [K06512]
* 129546051: LOW QUALITY PROTEIN: leukocyte immunoglobulin-like receptor subfamily A member 6 [K06512]
* SIRPA (129560695): tyrosine-protein phosphatase non-receptor type substrate 1 isoform X1 [K06551]
* 129560715: LOW QUALITY PROTEIN: signal-regulatory protein beta-1-like [K06551]
* 129560718: tyrosine-protein phosphatase non-receptor type substrate 1-like isoform X1 [K06551]
* IKBKB (129549430): inhibitor of nuclear factor kappa-B kinase subunit beta [K07209; EC 2.7.11.10]
* IKBKG (129564146): NF-kappa-B essential modulator isoform X1 [K07210]
* LCP2 (129553135): lymphocyte cytosolic protein 2 [K07361]
* TEC (129561860): tyrosine-protein kinase Tec isoform X1 [K07364; EC 2.7.10.2]
* BTK (129534995): tyrosine-protein kinase BTK [K07370; EC 2.7.10.2]
* BLNK (129555510): B-cell linker protein [K07371]
* TYROBP (129546139): TYRO protein tyrosine kinase binding protein [K07992]
* NOX1 (129564165): LOW QUALITY PROTEIN: NADPH oxidase 1 [K08008]
* CYBA (129547179): cytochrome b-245 light chain [K08009]
* NCF2 (129551303): neutrophil cytosol factor 2 isoform X1 [K08010]
* NCF1 (129545605): neutrophil cytosol factor 1 isoform X1 [K08011]
* NCF4 (129536900): neutrophil cytosol factor 4 [K08012]
* GAB2 (129549043): GRB2-associated-binding protein 2 isoform X1 [K08091]
* PPARG (129547724): peroxisome proliferator-activated receptor gamma isoform X1 [K08530]
* CYLD (129547112): ubiquitin carboxyl-terminal hydrolase CYLD isoform X1 [K08601; EC 3.4.19.12]
* JUNB (129558430): transcription factor JunB [K09028]
* FOSB (129546669): protein FosB isoform X1 [K09029]
* FOSL2 (129539071): fos-related antigen 2 [K09030]
* RELB (129546687): transcription factor RelB isoform X1 [K09253]
* SPI1 (129554820): transcription factor PU.1 isoform X1 [K09438]
* MITF (129548010): microphthalmia-associated transcription factor isoform X1 [K09455]
* JAK1 (129541821): tyrosine-protein kinase JAK1 [K11217; EC 2.7.10.2]
* TYK2 (129558611): non-receptor tyrosine-protein kinase TYK2 isoform X1 [K11219; EC 2.7.10.2]
* STAT1 (129537915): signal transducer and activator of transcription 1-alpha/beta [K11220]
* STAT2 (129537127): signal transducer and activator of transcription 2 [K11221]
* FCGR2B (129541246): low affinity immunoglobulin gamma Fc region receptor II-b isoform X1 [K12560]
* TGFB1 (129546785): transforming growth factor beta-1 proprotein isoform X1 [K13375]
* TGFB2 (129551685): transforming growth factor beta-2 proprotein isoform X1 [K13376]
* OSCAR (129546014): osteoclast-associated immunoglobulin-like receptor [K14377]
* TREM2 (129543396): triggering receptor expressed on myeloid cells 2 [K14378]
* ACP5 (129559386): tartrate-resistant acid phosphatase type 5 [K14379; EC 3.1.3.2]
* FHL2 (129539097): four and a half LIM domains protein 2 [K14380]
* 129552589: sequestosome-1-like [K14381]
* SQSTM1 (129559451): sequestosome-1 isoform X1 [K14381]
* NFATC2 (129535111): nuclear factor of activated T-cells, cytoplasmic 2 isoform X1 [K17332]
* TMEM64 (129560165): transmembrane protein 64 [K26770]

The pathway described above: Osteoclast differentiation - Moschus berezovskii (Chinese forest musk deer)
KEGG pathway mbez04380
Class: Organismal Systems > Development and regeneration
